Organism: Carboxydothermus pertinax. Proteins placed by automatic annotation (unreviewed entries).

Member: beta-ketoacyl-[acyl-carrier-protein] synthase III (EC 2.3.1.180); branched-chain beta-ketoacyl-[acyl-carrier-protein] synthase (EC 2.3.1.300). Genes: fabH (cpu_22030, A0A1L8CXS0)
  malonyl-[ACP] + acetyl-CoA + H(+) = 3-oxobutanoyl-[ACP] + CO2 + CoA [RHEA:12080]
  2-methylpropanoyl-CoA + malonyl-[ACP] + H(+) = 4-methyl-3-oxopentanoyl-[ACP] + CO2 + CoA [RHEA:42268]
  3-methylbutanoyl-CoA + malonyl-[ACP] + H(+) = 5-methyl-3-oxohexanoyl-[ACP] + CO2 + CoA [RHEA:42272]
  (2S)-2-methylbutanoyl-CoA + malonyl-[ACP] + H(+) = (4S)-4-methyl-3-oxohexanoyl-[ACP] + CO2 + CoA [RHEA:42276]
Member: 3-oxoacyl-[acyl-carrier-protein] reductase (EC 1.1.1.100). Genes: cpu_22000 (A0A1L8CXR0)
  a (3R)-hydroxyacyl-[ACP] + NADP(+) = a 3-oxoacyl-[ACP] + NADPH + H(+) [RHEA:17397]
Member: beta-ketoacyl-[acyl-carrier-protein] synthase I (EC 2.3.1.41); beta-ketoacyl-[acyl-carrier-protein] synthase II (EC 2.3.1.179). Genes: cpu_21980 (A0A1L8CXP1)
  a fatty acyl-[ACP] + malonyl-[ACP] + H(+) = a 3-oxoacyl-[ACP] + holo-[ACP] + CO2 [RHEA:22836]
  (9Z)-hexadecenoyl-[ACP] + malonyl-[ACP] + H(+) = 3-oxo-(11Z)-octadecenoyl-[ACP] + holo-[ACP] + CO2 [RHEA:55040]
Other members. Genes: cpu_08810 (A0A1L8CTY9), acpP (cpu_21990, A0A1L8CXV2)

Pathway: fatty acid biosynthesis (lipid metabolism) in Carboxydothermus pertinax.
